Tetrahydrofolate interconversion in Streptomyces afghaniensis 772

Class: One-carbon metabolism. Proteins placed by automatic annotation (unreviewed entries).

Member: glycine hydroxymethyltransferase (EC 2.1.2.1). Genes: glyA (STAFG_6131, S4MMM3), glyA (STAFG_4891, S4MN16), glyA (STAFG_3643, S4MRM0), glyA (STAFG_7879, S4NAN2), glyA (STAFG_7619, S4NB96)
  (6R)-5,10-methylene-5,6,7,8-tetrahydrofolate + glycine + H2O = (6S)-5,6,7,8-tetrahydrofolate + L-serine [RHEA:15481]
Member: methylenetetrahydrofolate reductase (NADH) (EC 1.5.1.54); methylenetetrahydrofolate reductase [NAD(P)H] (EC 1.5.1.20). Genes: STAFG_6761 (S4MI42), STAFG_5603 (S4MUJ5)
  (6S)-5-methyl-5,6,7,8-tetrahydrofolate + NAD(+) = (6R)-5,10-methylene-5,6,7,8-tetrahydrofolate + NADH + H(+) [RHEA:19821]
Member: methylenetetrahydrofolate dehydrogenase (NADP(+)) (EC 1.5.1.5); methenyltetrahydrofolate cyclohydrolase (EC 3.5.4.9). Genes: folD (STAFG_4442, S4MSG7)
  (6R)-5,10-methylene-5,6,7,8-tetrahydrofolate + NADP(+) = (6R)-5,10-methenyltetrahydrofolate + NADPH [RHEA:22812]
  (6R)-5,10-methenyltetrahydrofolate + H2O = (6R)-10-formyltetrahydrofolate + H(+) [RHEA:23700]
Member: methenyltetrahydrofolate cyclohydrolase (EC 3.5.4.9); methylenetetrahydrofolate dehydrogenase (NADP(+)) (EC 1.5.1.5). Genes: folD (STAFG_7620, S4MID1)
  (6R)-5,10-methenyltetrahydrofolate + H2O = (6R)-10-formyltetrahydrofolate + H(+) [RHEA:23700]
  (6R)-5,10-methylene-5,6,7,8-tetrahydrofolate + NADP(+) = (6R)-5,10-methenyltetrahydrofolate + NADPH [RHEA:22812]
